Target: Trim69
Organism: Rattus norvegicus (translated from human by orthology)
Evidence: text mining, prediction, high-throughput screens or automatic expansion of pathway diagrams; not curated as such by hand
Identifier: Q5BK82
Protein name: E3 ubiquitin-protein ligase TRIM69

Text-mined or predicted regulation:
Transcription factors without a cited paper, each regulates transcription of Trim69: A0A0G2JXN7, A6J8V5, A6JIQ4, Batf, Bcl11a, Ebf1, Ep300, Mef2a, Nfkb1, Pax5, Tcf12 [ENCODE-distal]; A0A8I5ZMQ8, Gata2, Zfp263 [PAZAR, DoRothEA confidence D]; A6K2T4, F7EYG9 [ENCODE-proximal, ReMap, DoRothEA confidence D]; Crem [ARACNe-GTEx, ReMap, DoRothEA confidence C]; Fos [HOCOMOCO, PAZAR, DoRothEA confidence C]; Sp1 [ENCODE-distal, RegNetwork, TRED, DoRothEA confidence D]; Spi1 [ENCODE-distal, PAZAR, DoRothEA confidence D]; Zfp318, Zfp644 [ReMap, DoRothEA confidence D]